Inorganic Ion Transport and Metabolism in Natrialba magadii ATCC 43099
Subsystem of KBase model GCF_000025625.1, a genome-scale metabolic model of Natrialba magadii ATCC 43099. It holds 7 reactions and 22 genes.
The model file names no subsystems; reactions are grouped by the subsystem or pathway that their identifiers have in BiGG, VMH, KEGG or MetaCyc, so a group may be only a fragment of its pathway.

1. Cadmium-translocating P-type ATPase, EC 3.6.3.3, 3.6.3.46, 3.A.3.-.-
   H2O [cytosol] + ATP [cytosol] + Cd2+ [cytosol] → ADP [cytosol] + Phosphate [cytosol] + H+ [cytosol] + Cd2+ [extracellular space]
   Genes: NMAG_RS15025 and NMAG_RS18420 and NMAG_RS01835 and NMAG_RS18125 and NMAG_RS17860 and NMAG_RS08900

2. phosphate-transporting ATPase, EC 3.6.3.27, 3.A.1.7.-, 7.3.2.1
   H2O [cytosol] + ATP [cytosol] + Phosphate [extracellular space] ⇌ ADP [cytosol] + 2 Phosphate [cytosol] + H+ [cytosol]
   Genes: pstB [NMAG_RS11320] and pstC [NMAG_RS12250] and NMAG_RS12240 and pstA [NMAG_RS02295] and pstC [NMAG_RS02300] and pstC [NMAG_RS11310] and NMAG_RS11305 and pstA [NMAG_RS11315] and pstB [NMAG_RS02290] and NMAG_RS02305

3. zinc transport via ABC system, EC 3.A.1.15.-, 7.2.2.s
   H2O [cytosol] + ATP [cytosol] + Zn2+ [extracellular space] → ADP [cytosol] + Phosphate [cytosol] + Zn2+ [cytosol] + H+ [cytosol]
   Genes: NMAG_RS04605 and NMAG_RS16835 and NMAG_RS09580 and NMAG_RS16845 and NMAG_RS09585 and NMAG_RS04600 and NMAG_RS16840 and NMAG_RS04610 and NMAG_RS14755

4. K(+)-importing ATPase, EC 3.6.3.10, 3.6.3.12, 7.2.2.d
   H2O [cytosol] + ATP [cytosol] + K+ [extracellular space] → ADP [cytosol] + Phosphate [cytosol] + H+ [cytosol] + K+ [cytosol]
   Genes: NMAG_RS06475

5. ATP phosphohydrolase (ferric-ion-transporting), EC 3.6.3.30, 7.2.2.e
   H2O [cytosol] + ATP [cytosol] + fe3 [extracellular space] → ADP [cytosol] + Phosphate [cytosol] + H+ [cytosol] + fe3 [cytosol]

6. Mercury (Hg+2) ABC transporter
   H2O [cytosol] + ATP [cytosol] + Hg2+ [cytosol] → ADP [cytosol] + Phosphate [cytosol] + H+ [cytosol] + Hg2+ [extracellular space]
   Genes: NMAG_RS15025 and NMAG_RS18420 and NMAG_RS01835 and NMAG_RS18125 and NMAG_RS17860 and NMAG_RS08900

7. Hydrogen sulfide oxidation
   Sulfate + H+ → 2 O2 + H2S  (cytosol)

Genes: NMAG_RS15025, NMAG_RS18420, NMAG_RS01835, NMAG_RS18125, NMAG_RS17860, NMAG_RS08900, pstB, pstC, NMAG_RS12240, pstA, NMAG_RS11305, NMAG_RS02305, NMAG_RS04605, NMAG_RS16835, NMAG_RS09580, NMAG_RS16845, NMAG_RS09585, NMAG_RS04600, NMAG_RS16840, NMAG_RS04610, NMAG_RS14755, NMAG_RS06475